Trehalose biosynthesis in Franconibacter pulveris

Class: Glycan biosynthesis. Proteins placed by automatic annotation (unreviewed entries).

Member: trehalose-phosphatase (EC 3.1.3.12). Genes: ACH50_12150 (A0A0J8VM42)
  alpha,alpha-trehalose 6-phosphate + H2O = alpha,alpha-trehalose + phosphate [RHEA:23420]
Other members. Genes: ACH50_17230 (A0A0J8VJN3)
